Protein modification > lipidation > glycophosphatidylinositol (GPI) anchor addition > GPI pre-assembly
Oryza sativa ssp. japonica, MapMan bin assignment (PLAZA 5.0)

Identifier: 18.3.4.1
Parent bin: Protein modification > lipidation > glycophosphatidylinositol (GPI) anchor addition
Child terms with annotated genes: Protein modification > lipidation > glycophosphatidylinositol (GPI) anchor addition > GPI pre-assembly > GPI N-acetylglucosamine transferase complex (8); Protein modification > lipidation > glycophosphatidylinositol (GPI) anchor addition > GPI pre-assembly > N-acetylglucosaminyl-phosphatidylinositol de-N-acetylase (PIG-L) (1); Protein modification > lipidation > glycophosphatidylinositol (GPI) anchor addition > GPI pre-assembly > mannosyltransferase-I complex (2); Protein modification > lipidation > glycophosphatidylinositol (GPI) anchor addition > GPI pre-assembly > mannosyltransferase-II (PIG-V) (1); Protein modification > lipidation > glycophosphatidylinositol (GPI) anchor addition > GPI pre-assembly > mannosyltransferase-III (PIG-B) (1); Protein modification > lipidation > glycophosphatidylinositol (GPI) anchor addition > GPI pre-assembly > phosphoethanolamine transferase-I (PIG-N) (1); Protein modification > lipidation > glycophosphatidylinositol (GPI) anchor addition > GPI pre-assembly > phosphoethanolamine transferase-II (PIG-F) (2); Protein modification > lipidation > glycophosphatidylinositol (GPI) anchor addition > GPI pre-assembly > phosphodiesterase (PIG-O) (1)

Protein modification > lipidation > glycophosphatidylinositol (GPI) anchor addition > GPI pre-assembly > GPI N-acetylglucosamine transferase complex (8):
LOC107277657, LOC136354920, LOC4330019, LOC4337911, LOC4349445, LOC9267411, LOC9268920, LOC9269143

Protein modification > lipidation > glycophosphatidylinositol (GPI) anchor addition > GPI pre-assembly > N-acetylglucosaminyl-phosphatidylinositol de-N-acetylase (PIG-L) (1):
- LOC4337416 (probable N-acetylglucosaminyl-phosphatidylinositol de-N-acetylase)

Protein modification > lipidation > glycophosphatidylinositol (GPI) anchor addition > GPI pre-assembly > mannosyltransferase-I complex (2):
- LOC4333686 (GPI mannosyltransferase 1)
- LOC4352700 (uncharacterized LOC4352700)

Protein modification > lipidation > glycophosphatidylinositol (GPI) anchor addition > GPI pre-assembly > mannosyltransferase-II (PIG-V) (1):
- LOC4352265 (uncharacterized LOC4352265)

Protein modification > lipidation > glycophosphatidylinositol (GPI) anchor addition > GPI pre-assembly > mannosyltransferase-III (PIG-B) (1):
LOC4324190

Protein modification > lipidation > glycophosphatidylinositol (GPI) anchor addition > GPI pre-assembly > phosphoethanolamine transferase-I (PIG-N) (1):
- LOC4329782 (uncharacterized LOC4329782)

Protein modification > lipidation > glycophosphatidylinositol (GPI) anchor addition > GPI pre-assembly > phosphoethanolamine transferase-II (PIG-F) (2):
LOC4331492, Os10g0200800

Protein modification > lipidation > glycophosphatidylinositol (GPI) anchor addition > GPI pre-assembly > phosphodiesterase (PIG-O) (1):
LOC4348186
